Organism: Amborella trichopoda

Inferred computationally, by protein orthology, from the curated rice pathway; names of forms and residue numbers follow that pathway's proteins.

Steps:

1. 2'-hydroxygenistein+dimethylallyl-PP->2,3-dehydrokievitone+diphosphate
Inputs: 2'-hydroxygenistein + DMAPP
Outputs: 2,3-dehydrokievitone + PPi
Takes place in: cytosol
Catalyst: LOC18447570 [plastid stroma], dimethylallyltranstransferase activity (EC 2.5.1.1)
Where:
  DMAPP = prenyl diphosphate

Members (1): LOC18447570

Name of the pathway: Kievitone biosynthesis
Plant Reactome R-ATR-1119569

Parent pathway: Secondary metabolism